A KEGG organism pathway
Organism: Rubrobacter radiotolerans (Prokaryotes > Bacteria > Actinomycetota > Rubrobacter)
Derived from the reference map by orthology, which does not show that the pathway is active here.

## Reaction sequence 1
(1) beta-D-Glucose 6-phosphate => D-Glucono-1,5-lactone 6-phosphate. beta-D-Glucose 6-phosphate + NADP+ <=> D-Glucono-1,5-lactone 6-phosphate + NADPH + H+ (R02736, EC 1.1.1.363, 1.1.1.49). Catalysed by glucose-6-phosphate 1-dehydrogenase: RradSPS_0062, RradSPS_0959. Alternatively: beta-D-Glucose 6-phosphate + NAD+ <=> D-Glucono-1,5-lactone 6-phosphate + NADH + H+ (R10907, EC 1.1.1.363). Catalysed by glucose-6-phosphate 1-dehydrogenase: RradSPS_0062, RradSPS_0959.
(2) D-Glucono-1,5-lactone 6-phosphate => 6-Phospho-D-gluconate. D-Glucono-1,5-lactone 6-phosphate + H2O <=> 6-Phospho-D-gluconate (R02035, EC 3.1.1.31). Catalysed by 6-phosphogluconolactonase: RradSPS_0064.
(3) 6-Phospho-D-gluconate => D-Ribulose 5-phosphate. 6-Phospho-D-gluconate + NADP+ <=> D-Ribulose 5-phosphate + CO2 + NADPH + H+ (R01528, EC 1.1.1.44). Catalysed by 6-phosphogluconate dehydrogenase: RradSPS_0061. Alternatively: 6-Phospho-D-gluconate + NAD+ <=> D-Ribulose 5-phosphate + CO2 + NADH + H+ (R10221, EC 1.1.1.343). Catalysed by 6-phosphogluconate dehydrogenase: RradSPS_0061.
(4) D-Ribulose 5-phosphate <=> D-Xylulose 5-phosphate (R01529, EC 5.1.3.1). Catalysed by ribulose-phosphate 3-epimerase: RradSPS_1369, RradSPS_3040.
(5) From the product of step 3: D-Ribulose 5-phosphate <=> D-Ribose 5-phosphate. D-Ribose 5-phosphate <=> D-Ribulose 5-phosphate (R01056, EC 5.3.1.6). Catalysed by ribose 5-phosphate isomerase A: RradSPS_2154; ribose 5-phosphate isomerase B: RradSPS_3031.
(6) D-Ribose 5-phosphate + D-Xylulose 5-phosphate <=> Sedoheptulose 7-phosphate + D-Glyceraldehyde 3-phosphate. Sedoheptulose 7-phosphate + D-Glyceraldehyde 3-phosphate <=> D-Ribose 5-phosphate + D-Xylulose 5-phosphate (R01641, EC 2.2.1.1). Catalysed by transketolase: RradSPS_0058, RradSPS_3020.
(7) Sedoheptulose 7-phosphate + D-Glyceraldehyde 3-phosphate <=> D-Erythrose 4-phosphate + D-Fructose 6-phosphate (R08575, EC 2.2.1.2). Catalysed by transaldolase: RradSPS_0060.
(8) D-Erythrose 4-phosphate + D-Xylulose 5-phosphate <=> D-Fructose 6-phosphate + D-Glyceraldehyde 3-phosphate. D-Fructose 6-phosphate + D-Glyceraldehyde 3-phosphate <=> D-Erythrose 4-phosphate + D-Xylulose 5-phosphate (R01067, EC 2.2.1.1). Catalysed by transketolase: RradSPS_0058, RradSPS_3020.
(9) D-Fructose 6-phosphate <=> alpha-D-Glucose 6-phosphate. alpha-D-Glucose 6-phosphate <=> D-Fructose 6-phosphate (R13199, EC 5.3.1.9). Catalysed by glucose-6-phosphate isomerase: RradSPS_3022.
(10) alpha-D-Glucose 6-phosphate <=> beta-D-Glucose 6-phosphate (R02739, EC 5.3.1.9). Catalysed by glucose-6-phosphate isomerase: RradSPS_3022.

## Reaction sequence 2 (genes listed for only part of it)
(1) D-Ribulose 5-phosphate + Formaldehyde <=> D-arabino-Hex-3-ulose 6-phosphate. Reaction R05338. No gene is listed for this step.
(2) D-arabino-Hex-3-ulose 6-phosphate <=> D-Fructose 6-phosphate. Reaction R05339. No gene is listed for this step.
(3) D-Fructose 6-phosphate => D-Fructose 1,6-bisphosphate. ATP + D-Fructose 6-phosphate <=> ADP + D-Fructose 1,6-bisphosphate (R00756, EC 2.7.1.11). Catalysed by 6-phosphofructokinase 1: RradSPS_1632; ATP-dependent phosphofructokinase / diphosphate-dependent phosphofructokinase: RradSPS_1865.
(4) D-Fructose 1,6-bisphosphate <=> D-Glyceraldehyde 3-phosphate. D-Fructose 1,6-bisphosphate <=> Glycerone phosphate + D-Glyceraldehyde 3-phosphate (R01068, EC 4.1.2.13). Catalysed by fructose-bisphosphate aldolase, class I: RradSPS_0410; fructose-bisphosphate aldolase, class II: RradSPS_1112, RradSPS_2457; fructose-bisphosphate aldolase, class I: RradSPS_3024.

## Further reactions
* D-Ribose 5-phosphate <=> 5-Phospho-alpha-D-ribose 1-diphosphate. ATP + D-Ribose 5-phosphate <=> AMP + 5-Phospho-alpha-D-ribose 1-diphosphate (R01049, EC 2.7.6.1). Catalysed by ribose-phosphate pyrophosphokinase: RradSPS_0787.
* D-Fructose 6-phosphate <=> D-Fructose 1,6-bisphosphate. Diphosphate + D-Fructose 6-phosphate <=> Orthophosphate + D-Fructose 1,6-bisphosphate (R00764, EC 2.7.1.90). Catalysed by ATP-dependent phosphofructokinase / diphosphate-dependent phosphofructokinase: RradSPS_1865.
* D-Fructose 1,6-bisphosphate => D-Fructose 6-phosphate. D-Fructose 1,6-bisphosphate + H2O <=> D-Fructose 6-phosphate + Orthophosphate (R00762, EC 3.1.3.11). Catalysed by fructose-1,6-bisphosphatase II: RradSPS_1598.
* alpha-D-Glucose 6-phosphate <=> beta-D-Fructose 6-phosphate (R02740, EC 5.3.1.9). Catalysed by glucose-6-phosphate isomerase: RradSPS_3022.
* D-Gluconic acid => 6-Phospho-D-gluconate. ATP + D-Gluconic acid <=> ADP + 6-Phospho-D-gluconate (R01737, EC 2.7.1.12). Catalysed by gluconokinase: RradSPS_1616.
* D-Glycerate => 2-Phospho-D-glycerate. D-Glycerate + ATP <=> 2-Phospho-D-glycerate + ADP (R08572, EC 2.7.1.165). Catalysed by glycerate 2-kinase: RradSPS_2264.
* D-Ribose <=> D-Ribose 5-phosphate. ATP + D-Ribose <=> ADP + D-Ribose 5-phosphate (R01051, EC 2.7.1.15). Catalysed by ribokinase: RradSPS_0845.
* alpha-D-Ribose 1-phosphate <=> D-Ribose 5-phosphate (R01057, EC 5.4.2.7). Catalysed by phosphopentomutase: RradSPS_2240.
* 2-Deoxy-D-ribose 1-phosphate <=> 2-Deoxy-D-ribose 5-phosphate (R02749, EC 5.4.2.7). Catalysed by phosphopentomutase: RradSPS_2240.
* 2-Deoxy-D-ribose 5-phosphate <=> D-Glyceraldehyde 3-phosphate. 2-Deoxy-D-ribose 5-phosphate <=> D-Glyceraldehyde 3-phosphate + Acetaldehyde (R01066, EC 4.1.2.4). Catalysed by deoxyribose-phosphate aldolase: RradSPS_1512.
* Deoxyribose <=> 2-Deoxy-D-ribose 5-phosphate. 2-Deoxy-D-ribose 5-phosphate + ADP <=> Deoxyribose + ATP (R02750, EC 2.7.1.15). Catalysed by ribokinase: RradSPS_0845.

The pathway described above: Pentose phosphate pathway - Rubrobacter radiotolerans
KEGG pathway rrd00030
Class: Metabolism > Carbohydrate metabolism

## Modules complete in this genome
* Pentose phosphate pathway (Pentose phosphate cycle) (M00004)
* PRPP biosynthesis, ribose-5P => PRPP (M00005)
* Pentose phosphate pathway, oxidative phase, glucose-6P => ribulose-5P (M00006)
* Pentose phosphate pathway, non-oxidative phase, fructose-6P => ribose-5P (M00007)
